A KEGG organism pathway
Organism: Leptospira tipperaryensis (Prokaryotes > Bacteria > Spirochaetota > Leptospira)
Genes are placed on KEGG's reference pathway by orthology. The organism may not use every step.

Reaction sequence 1:
Step 1: 5-(2-Hydroxyethyl)-4-methylthiazole => 4-Methyl-5-(2-phosphooxyethyl)thiazole. ATP + 5-(2-Hydroxyethyl)-4-methylthiazole <=> ADP + 4-Methyl-5-(2-phosphooxyethyl)thiazole (R04448, EC 2.7.1.50). Catalysed by hydroxyethylthiazole kinase: A0128_04105.
Step 2: New starting compound: 4-Amino-5-hydroxymethyl-2-methylpyrimidine => 4-Amino-2-methyl-5-(phosphooxymethyl)pyrimidine. ATP + 4-Amino-5-hydroxymethyl-2-methylpyrimidine <=> ADP + 4-Amino-2-methyl-5-(phosphooxymethyl)pyrimidine (R03471, EC 2.7.1.49). Catalysed by hydroxymethylpyrimidine/phosphomethylpyrimidine kinase: A0128_00610.
Step 3: 4-Amino-2-methyl-5-(phosphooxymethyl)pyrimidine => 4-Amino-5-hydroxymethyl-2-methylpyrimidine diphosphate. ATP + 4-Amino-2-methyl-5-(phosphooxymethyl)pyrimidine <=> ADP + 4-Amino-5-hydroxymethyl-2-methylpyrimidine diphosphate (R04509, EC 2.7.4.7). Catalysed by hydroxymethylpyrimidine/phosphomethylpyrimidine kinase: A0128_00610.
Step 4: 4-Amino-5-hydroxymethyl-2-methylpyrimidine diphosphate + 4-Methyl-5-(2-phosphooxyethyl)thiazole => Thiamin monophosphate. 4-Amino-5-hydroxymethyl-2-methylpyrimidine diphosphate + 4-Methyl-5-(2-phosphooxyethyl)thiazole <=> Diphosphate + Thiamin monophosphate (R03223, EC 2.5.1.3). Catalysed by thiamine-phosphate pyrophosphorylase: A0128_08615.

Reaction sequence 2 (genes listed for only part of it):
Step 1: Sulfur-carrier protein => Adenylyl-[sulfur-carrier protein]. Reaction R07459. No gene is listed for this step.
Step 2: Adenylyl-[sulfur-carrier protein] => Thiocarboxy-[sulfur-carrier protein]. Reaction R07461. No gene is listed for this step.
Step 3: New starting compound: L-Tyrosine => Iminoglycine. L-Tyrosine + S-Adenosyl-L-methionine + Reduced acceptor <=> Iminoglycine + 4-Cresol + 5'-Deoxyadenosine + L-Methionine + Acceptor (R10246, EC 4.1.99.19). Catalysed by 2-iminoacetate synthase: A0128_12735.
Step 4: 1-Deoxy-D-xylulose 5-phosphate + Iminoglycine + Thiocarboxy-[sulfur-carrier protein] => 2-[(2R,5Z)-2-Carboxy-4-methylthiazol-5(2H)-ylidene]ethyl phosphate. 1-Deoxy-D-xylulose 5-phosphate + Iminoglycine + Thiocarboxy-[sulfur-carrier protein] <=> 2-[(2R,5Z)-2-Carboxy-4-methylthiazol-5(2H)-ylidene]ethyl phosphate + Sulfur-carrier protein + 2 H2O (R10247, EC 2.8.1.10). Catalysed by thiazole synthase: A0128_12740.
Step 5: 2-[(2R,5Z)-2-Carboxy-4-methylthiazol-5(2H)-ylidene]ethyl phosphate => 2-(2-Carboxy-4-methylthiazol-5-yl)ethyl phosphate. Reaction R09977. No gene is listed for this step.
Step 6: New starting compound: Aminoimidazole ribotide => 4-Amino-2-methyl-5-(phosphooxymethyl)pyrimidine. Aminoimidazole ribotide + S-Adenosyl-L-methionine <=> 4-Amino-2-methyl-5-(phosphooxymethyl)pyrimidine + 5'-Deoxyadenosine + L-Methionine + Formate + CO (R03472, EC 4.1.99.17). Catalysed by phosphomethylpyrimidine synthase: A0128_15190.
Step 7: 4-Amino-2-methyl-5-(phosphooxymethyl)pyrimidine => 4-Amino-5-hydroxymethyl-2-methylpyrimidine diphosphate. Reaction R04509 (A0128_00610), as in step 3 of reaction sequence 1.
Step 8: 4-Amino-5-hydroxymethyl-2-methylpyrimidine diphosphate + 2-(2-Carboxy-4-methylthiazol-5-yl)ethyl phosphate => Thiamin monophosphate. 4-Amino-5-hydroxymethyl-2-methylpyrimidine diphosphate + 2-(2-Carboxy-4-methylthiazol-5-yl)ethyl phosphate <=> Thiamin monophosphate + Diphosphate + CO2 (R10712, EC 2.5.1.3). Catalysed by thiamine-phosphate pyrophosphorylase: A0128_08615.
Step 9: Thiamin monophosphate => Thiamin diphosphate. ATP + Thiamin monophosphate <=> ADP + Thiamin diphosphate (R00617, EC 2.7.4.16). Catalysed by thiamine-monophosphate kinase: A0128_14025.

Further reactions:
- Thiamin monophosphate => Thiamine. Thiamin monophosphate + H2O <=> Thiamine + Orthophosphate (R02135, EC 3.1.3.100). Catalysed by ribosome biogenesis GTPase / thiamine phosphate phosphatase: A0128_17810, A0128_00625.
- Thiamin diphosphate => Thiamin monophosphate. Thiamin diphosphate + H2O <=> Thiamin monophosphate + Orthophosphate (R00615, EC 3.6.1.-). Catalysed by ribosome biogenesis GTPase / thiamine phosphate phosphatase: A0128_17810, A0128_00625.
- Thiamin diphosphate => Thiamin triphosphate. Thiamin diphosphate + ADP <=> Thiamin triphosphate + AMP (R11319, EC 2.7.4.3). Catalysed by adenylate kinase: A0128_15700.
- D-Glyceraldehyde 3-phosphate + Pyruvate => 1-Deoxy-D-xylulose 5-phosphate. Pyruvate + D-Glyceraldehyde 3-phosphate <=> 1-Deoxy-D-xylulose 5-phosphate + CO2 (R05636, EC 2.2.1.7). Catalysed by 1-deoxy-D-xylulose-5-phosphate synthase: A0128_06430.
- [Enzyme]-cysteine + L-Cysteine => [Enzyme]-S-sulfanylcysteine. [Enzyme]-cysteine + L-Cysteine <=> [Enzyme]-S-sulfanylcysteine + L-Alanine (R07460, EC 2.8.1.7). Catalysed by cysteine desulfurase: A0128_10340.

Name of this pathway: Thiamine metabolism - Leptospira tipperaryensis
KEGG pathway laj00730
Class: Metabolism > Metabolism of cofactors and vitamins

Modules complete in this genome:
- Thiamine salvage pathway, HMP/HET => TMP (M00899)
